# Glutathione metabolism - Clostridium cochlearium
KEGG pathway ccoh00480
Organism: Clostridium cochlearium (Prokaryotes > Bacteria > Clostridia > Clostridium)
Projected from a reference pathway through KEGG orthologs, so not all of it need apply to this organism.
Class: Metabolism > Metabolism of other amino acids

[Reactions]
5-Oxoproline => L-Glutamate. ATP + 5-Oxoproline + 2 H2O <=> ADP + Orthophosphate + L-Glutamate (R00251, EC 3.5.2.9). Catalysed by 5-oxoprolinase (ATP-hydrolysing) subunit A: ybgL (SAMEA4530647_0553).
Glutathione => Cys-Gly + L-Glutamate. Glutathione + H2O <=> Cys-Gly + L-Glutamate (R00494, EC 3.4.19.13). Catalysed by gamma-glutamyltranspeptidase / glutathione hydrolase: ggt (SAMEA4530647_0400).
Cys-Gly => Glycine + L-Cysteine. Cys-Gly + H2O <=> L-Cysteine + Glycine (R00899, EC 3.4.13.-). Catalysed by dipeptidase D: pepD (SAMEA4530647_1990).
Glutathione + L-Amino acid => (5-L-Glutamyl)-L-amino acid + Cys-Gly. Glutathione + L-Amino acid <=> Cys-Gly + (5-L-Glutamyl)-L-amino acid (R01262, EC 2.3.2.2). Catalysed by gamma-glutamyltranspeptidase / glutathione hydrolase: ggt.
R-S-Glutathione => R-S-Cysteinylglycine + L-Glutamate. R-S-Glutathione + H2O <=> R-S-Cysteinylglycine + L-Glutamate (R03916, EC 2.3.2.2). Catalysed by gamma-glutamyltranspeptidase / glutathione hydrolase: ggt.
R-S-Cysteinylglycine => S-Substituted L-cysteine + Glycine. R-S-Cysteinylglycine + H2O <=> S-Substituted L-cysteine + Glycine (R04951, EC 3.4.13.-). Catalysed by dipeptidase D: pepD.
Putrescine => Spermidine. S-Adenosylmethioninamine + Putrescine <=> 5'-Methylthioadenosine + Spermidine (R01920, EC 2.5.1.16). Catalysed by spermidine synthase: speE (SAMEA4530647_1919).
Cadaverine => Aminopropylcadaverine. S-Adenosylmethioninamine + Cadaverine <=> 5'-Methylthioadenosine + Aminopropylcadaverine (R08359, EC 2.5.1.16). Catalysed by spermidine synthase: speE.
